# Ether lipid metabolism - Pongo abelii (Sumatran orangutan)
KEGG pathway pon00565
Organism: Pongo abelii (Sumatran orangutan) (Eukaryotes > Animals > Mammals > Primates)
Derived from the reference map by orthology, which does not show that the pathway is active here.
Class: Metabolism > Lipid metabolism

## Sulfoglycolipids biosynthesis, ceramide/1-alkyl-2-acylglycerol => sulfatide/seminolipid (module M00067, complete in this genome)
1. N-Acylsphingosine => Galactosylceramide. UDP-alpha-D-galactose + N-Acylsphingosine <=> UDP + Galactosylceramide (R01500, EC 2.4.1.47). Catalysed by ceramide galactosyltransferase: UGT8 (100437492).
2. Galactosylceramide => Sulfatide. 3'-Phosphoadenylyl sulfate + Galactosylceramide <=> Adenosine 3',5'-bisphosphate + Sulfatide (R04017, EC 2.8.2.11). Catalysed by galactosylceramide sulfotransferase: GAL3ST1 (100452559).
3. New starting compound: 1-Alkyl-2-acylglycerol => Galactosyl-1-alkyl-2-acylglycerol. 1-Alkyl-2-acylglycerol + UDP-alpha-D-galactose <=> Galactosyl-1-alkyl-2-acylglycerol + UDP (R10804, EC 2.4.1.47). Catalysed by ceramide galactosyltransferase: UGT8.
4. Galactosyl-1-alkyl-2-acylglycerol => Seminolipid. 3'-Phosphoadenylyl sulfate + Galactosyl-1-alkyl-2-acylglycerol <=> Adenosine 3',5'-bisphosphate + Seminolipid (R10805, EC 2.8.2.11). Catalysed by galactosylceramide sulfotransferase: GAL3ST1.

## Further reactions
1-(1-Alkenyl)-sn-glycero-3-phosphocholine => sn-Glycero-3-phosphocholine. 1-(1-Alkenyl)-sn-glycero-3-phosphocholine + H2O <=> Aldehyde + sn-Glycero-3-phosphocholine (R02745, EC 3.3.2.2). Catalysed by alkenylglycerophosphocholine hydrolase: TMEM86A (100440128), TMEM86B (100448045).
sn-Glycero-3-phosphoethanolamine => 1-(1-Alkenyl)-sn-glycero-3-phosphoethanolamine. 1-(1-Alkenyl)-sn-glycero-3-phosphoethanolamine + H2O <=> Aldehyde + sn-Glycero-3-phosphoethanolamine (R03415, EC 3.3.2.2). Catalysed by alkenylglycerophosphocholine hydrolase: TMEM86A, TMEM86B.
1-(1-Alkenyl)-sn-glycero-3-phosphoethanolamine => O-1-Alk-1-enyl-2-acyl-sn-glycero-3-phosphoethanolamine. Acyl-CoA + 1-(1-Alkenyl)-sn-glycero-3-phosphoethanolamine <=> CoA + O-1-Alk-1-enyl-2-acyl-sn-glycero-3-phosphoethanolamine (R04413, EC 2.3.1.121). Catalysed by lysophospholipid acyltransferase: LPCAT4 (100438914).
O-1-Alk-1-enyl-2-acyl-sn-glycero-3-phosphoethanolamine => 1-(1-Alkenyl)-sn-glycero-3-phosphoethanolamine. O-1-Alk-1-enyl-2-acyl-sn-glycero-3-phosphoethanolamine + H2O <=> 1-(1-Alkenyl)-sn-glycero-3-phosphoethanolamine + Carboxylate (R07379, EC 3.1.1.4). Catalysed by secretory phospholipase A2: PLA2G12B (100440854), PLA2G12A (100444815), PLA2G1B (100445241), PLA2G2F (100454621), PLA2G10 (100456441), PLA2G2D (100458003), PLA2G2C (100458359), PLA2G2E (100458726), PLA2G3 (100459011), PLA2G5 (100459828), PLA2G2A (100460828), PLA2G10 (129050692), 134759828; phospholipase B1, membrane-associated: PLB1 (100460209); cytosolic phospholipase A2: PLA2G4A (100173125), PLA2G4C (100434495), PLA2G4B (100447631), PLA2G4F (100448616), PLA2G4E (100454614), PLA2G4D (100454977); calcium-independent phospholipase A2: PLA2G6 (100445065); HRAS-like suppressor 3: PLAAT3 (100190820), PLAAT2 (100436443).
1-(1-Alkenyl)-sn-glycero-3-phosphoethanolamine => 1-(1-Alkenyl)-sn-glycerol. 1-(1-Alkenyl)-sn-glycero-3-phosphoethanolamine + H2O <=> 1-(1-Alkenyl)-sn-glycerol + Ethanolamine phosphate (R07380, EC 3.1.4.-). Catalysed by ectonucleotide pyrophosphatase/phosphodiesterase family member 6: ENPP6 (100174428).
1-(1-Alkenyl)-sn-glycero-3-phosphoethanolamine => 1-(1-Alkenyl)-sn-glycero-3-phosphate. 1-(1-Alkenyl)-sn-glycero-3-phosphoethanolamine + H2O <=> 1-(1-Alkenyl)-sn-glycero-3-phosphate + Ethanolamine (R07388, EC 3.1.4.39). Catalysed by ectonucleotide pyrophosphatase/phosphodiesterase family member 2: ENPP2 (100173553); lysophospholipase D: GDPD3 (100432189), GDPD1 (100457288).
O-1-Alk-1-enyl-2-acyl-sn-glycero-3-phosphoethanolamine <=> 1-Alkenyl-2-acylglycerol. O-1-Alk-1-enyl-2-acyl-sn-glycero-3-phosphoethanolamine + CMP <=> 1-Alkenyl-2-acylglycerol + CDP-ethanolamine (R07384, EC 2.7.8.1). Catalysed by ethanolaminephosphotransferase: SELENOI (100174185); choline/ethanolamine phosphotransferase: CEPT1 (100439046).
O-1-Alk-1-enyl-2-acyl-sn-glycero-3-phosphoethanolamine => 2-Acyl-1-(1-alkenyl)-sn-glycero-3-phosphate. O-1-Alk-1-enyl-2-acyl-sn-glycero-3-phosphoethanolamine + H2O <=> 2-Acyl-1-(1-alkenyl)-sn-glycero-3-phosphate + Ethanolamine (R07385, EC 3.1.4.4). Catalysed by phospholipase D1/2: PLD1 (100439813), PLD2 (100457163); phospholipase D3/4: PLD3 (100173883), PLD4 (100444658).
1-Alkyl-2-acetyl-sn-glycerol => 2-Acetyl-1-alkyl-sn-glycero-3-phosphocholine. CDP-choline + 1-Alkyl-2-acetyl-sn-glycerol <=> CMP + 2-Acetyl-1-alkyl-sn-glycero-3-phosphocholine (R04321, EC 2.7.8.2). Catalysed by diacylglycerol cholinephosphotransferase: CHPT1 (100440613); choline/ethanolamine phosphotransferase: CEPT1.
2-Acetyl-1-alkyl-sn-glycero-3-phosphocholine => 1-Organyl-2-lyso-sn-glycero-3-phosphocholine. 2-Acetyl-1-alkyl-sn-glycero-3-phosphocholine + H2O <=> 1-Organyl-2-lyso-sn-glycero-3-phosphocholine + Acetate (R04452, EC 3.1.1.47). Catalysed by platelet-activating factor acetylhydrolase: PAFAH2 (100435347), PLA2G7 (100456249); platelet-activating factor acetylhydrolase IB subunit alpha: PAFAH1B1 (100171714); platelet-activating factor acetylhydrolase IB subunit beta/gamma: PAFAH1B3 (100173455), PAFAH1B2 (100173993), 100433628, PAFAH1B3 (112130106).
1-Organyl-2-lyso-sn-glycero-3-phosphocholine => 2-Acetyl-1-alkyl-sn-glycero-3-phosphocholine. Acetyl-CoA + 1-Organyl-2-lyso-sn-glycero-3-phosphocholine <=> CoA + 2-Acetyl-1-alkyl-sn-glycero-3-phosphocholine (R03437, EC 2.3.1.67). Catalysed by lysophosphatidylcholine acyltransferase / lyso-PAF acetyltransferase: LPCAT1 (100435855), LPCAT2 (100449928); lysophospholipid acyltransferase: LPCAT4.
1-Organyl-2-lyso-sn-glycero-3-phosphocholine => 1-Radyl-2-acyl-sn-glycero-3-phosphocholine. Acyl-CoA + 1-Organyl-2-lyso-sn-glycero-3-phosphocholine <=> CoA + 1-Radyl-2-acyl-sn-glycero-3-phosphocholine (R03438, EC 2.3.1.23). Catalysed by lysophosphatidylcholine acyltransferase / lyso-PAF acetyltransferase: LPCAT1, LPCAT2.
1-Radyl-2-acyl-sn-glycero-3-phosphocholine => 1-Organyl-2-lyso-sn-glycero-3-phosphocholine. 1-Radyl-2-acyl-sn-glycero-3-phosphocholine + H2O <=> 1-Organyl-2-lyso-sn-glycero-3-phosphocholine + Carboxylate (R07387, EC 3.1.1.4). Catalysed by secretory phospholipase A2: PLA2G12B, PLA2G12A, PLA2G1B, PLA2G2F, PLA2G10, PLA2G2D, PLA2G2C, PLA2G2E, PLA2G3, PLA2G5, PLA2G2A, 134759828; phospholipase B1, membrane-associated: PLB1; cytosolic phospholipase A2: PLA2G4A, PLA2G4C, PLA2G4B, PLA2G4F, PLA2G4E, PLA2G4D; calcium-independent phospholipase A2: PLA2G6; HRAS-like suppressor 3: PLAAT3, PLAAT2.
2-Acyl-1-alkyl-sn-glycero-3-phosphate => 1-Alkyl-2-acylglycerol. 2-Acyl-1-alkyl-sn-glycero-3-phosphate + H2O <=> 1-Alkyl-2-acylglycerol + Orthophosphate (R04162, EC 3.1.3.4). Catalysed by phospholipid phosphatase: PLPP2 (100442989), PLPP1 (100448168), PLPP3 (100455097).
1-Alkyl-2-acylglycerol => 1-Alkyl-2-acylglycerophosphoethanolamine. CDP-ethanolamine + 1-Alkyl-2-acylglycerol <=> CMP + 1-Alkyl-2-acylglycerophosphoethanolamine (R06364, EC 2.7.8.1). Catalysed by ethanolaminephosphotransferase: SELENOI; choline/ethanolamine phosphotransferase: CEPT1.
1-Alkyl-2-acylglycerophosphoethanolamine => O-1-Alk-1-enyl-2-acyl-sn-glycero-3-phosphoethanolamine. 1-Alkyl-2-acylglycerophosphoethanolamine + 2 Ferrocytochrome b5 + Oxygen + 2 H+ <=> O-1-Alk-1-enyl-2-acyl-sn-glycero-3-phosphoethanolamine + 2 Ferricytochrome b5 + 2 H2O (R04571, EC 1.14.19.77). Catalysed by plasmanylethanolamine desaturase: PEDS1 (100937144).
1-Alkyl-2-acylglycerol => 1-Radyl-2-acyl-sn-glycero-3-phosphocholine. 1-Alkyl-2-acylglycerol + CDP-choline <=> 1-Radyl-2-acyl-sn-glycero-3-phosphocholine + CMP (R07389, EC 2.7.8.2). Catalysed by diacylglycerol cholinephosphotransferase: CHPT1; choline/ethanolamine phosphotransferase: CEPT1.
Acylglycerone phosphate => O-Alkylglycerone phosphate. Acylglycerone phosphate + Long-chain alcohol <=> O-Alkylglycerone phosphate + Long-chain acid anion (R04311, EC 2.5.1.26). Catalysed by alkyldihydroxyacetonephosphate synthase: AGPS (100431719).

## Modules complete in this genome
Sulfoglycolipids biosynthesis, ceramide/1-alkyl-2-acylglycerol => sulfatide/seminolipid (M00067)
